Pentose phosphate pathway in Coprothermobacter proteolyticus DSM 5265
Subsystem of EMBL GEMs Coprothermobacter proteolyticus DSM 5265, a genome-scale metabolic model of Coprothermobacter proteolyticus DSM 5265. It holds 8 reactions and 6 genes.
The model file names no subsystems; reactions are grouped by the subsystem or pathway that their identifiers have in BiGG, VMH, KEGG or MetaCyc, so a group may be only a fragment of its pathway.

reaction | equation | compartment | EC | gene rule | PMID
Phosphogluconate dehydrogenase | 6-Phospho-D-gluconate + Nicotinamide adenine dinucleotide phosphate => CO2 + Nicotinamide adenine dinucleotide phosphate - reduced + D-Ribulose 5-phosphate | cytosol | 1.1.1.44 | - | -
Ribulose 5-phosphate 3-epimerase | D-Ribulose 5-phosphate <=> D-Xylulose 5-phosphate | cytosol | 5.1.3.1 | WP_012544797.1 | -
Transketolase | Alpha-D-Ribose 5-phosphate + D-Xylulose 5-phosphate <=> Glyceraldehyde 3-phosphate + Sedoheptulose 7-phosphate | cytosol | 2.2.1.1 | WP_012544065.1 | -
Transaldolase | Glyceraldehyde 3-phosphate + Sedoheptulose 7-phosphate <=> D-Erythrose 4-phosphate + D-Fructose 6-phosphate | cytosol | 2.2.1.2 | WP_012543533.1 | -
Sedoheptulose 1,7-bisphosphate D-glyceraldehyde-3-phosphate-lyase | Sedoheptulose 1,7-bisphosphate <=> Dihydroxyacetone phosphate + D-Erythrose 4-phosphate | cytosol | 4.1.2.13 | WP_041735545.1 | -
Transketolase | D-Erythrose 4-phosphate + D-Xylulose 5-phosphate <=> D-Fructose 6-phosphate + Glyceraldehyde 3-phosphate | cytosol | 2.2.1.1 | WP_012544065.1 | -
Phosphofructokinase (s7p) | ATP + Sedoheptulose 7-phosphate => ADP + H+ + Sedoheptulose 1,7-bisphosphate | cytosol | 2.7.1.11 | WP_012544261.1 | -
Ribose-5-phosphate isomerase | Alpha-D-Ribose 5-phosphate <=> D-Ribulose 5-phosphate | cytosol | 5.3.1.6 | WP_012544546.1 | -

Genes: WP_041735545.1, WP_012544261.1, WP_012544797.1, WP_012544546.1, WP_012543533.1, WP_012544065.1